A KEGG organism pathway
Organism: Qipengyuania algicola (Prokaryotes > Bacteria > Alphaproteobacteria > Qipengyuania)
Derived from the reference map by orthology, which does not show that the pathway is active here.
Only part of this genome's gene assignments is listed here.

## Reactions
  Enzyme N6-(dihydrolipoyl)lysine => Enzyme N6-(lipoyl)lysine. Enzyme N6-(dihydrolipoyl)lysine + NAD+ <=> Enzyme N6-(lipoyl)lysine + NADH + H+ (R07618, EC 1.8.1.4). Catalysed by dihydrolipoyl dehydrogenase: lpdA (ACFCW2_10640), lpdA (ACFCW2_12340).

The pathway described above: Lysine degradation - Qipengyuania algicola
KEGG pathway qid00310
Class: Metabolism > Amino acid metabolism
